Molybdopterin biosynthesis in Limnohabitans 63ED37-2

Genome GCF_001412535.1 (Betaproteobacteria); 10 of 12 orthologous groups present.

- ModA, ABC-type molybdate transport system, periplasmic component (COG0725): L63ED372_RS05535 (WP_231624600.1, 220 aa), L63ED372_RS14585 (WP_231624504.1, 247 aa)
- ModB, ABC-type molybdate transport system, permease component (COG4149): L63ED372_RS14580 (WP_062406955.1, 225 aa)
- MoaA, GTP 3',8-cyclase MoaA (COG2896; EC 4.1.99.22): L63ED372_RS09985 (WP_062405775.1, 380 aa)
  GTP + AH2 + S-adenosyl-L-methionine = (8S)-3',8-cyclo-7,8-dihydroguanosine 5'-triphosphate + 5'-deoxyadenosine + L-methionine + A + H(+)
- MoaC, Molybdenum cofactor biosynthesis enzyme MoaC (COG0315; EC 4.6.1.17): L63ED372_RS01065 (WP_062402098.1, 163 aa)
  (8S)-3',8-cyclo-7,8-dihydroguanosine 5'-triphosphate = cyclic pyranopterin phosphate + diphosphate
- MoaE, Molybdopterin synthase catalytic subunit MoaE (COG0314; EC 2.8.1.12): L63ED372_RS07550 (WP_062404964.1, 162 aa)
  2 [molybdopterin-synthase sulfur-carrier protein]-C-terminal-Gly-aminoethanethioate + cyclic pyranopterin phosphate + H2O = molybdopterin + 2 [molybdopterin-synthase sulfur-carrier protein]-C-terminal Gly-Gly + 2 H(+)
- MoaD, Molybdopterin synthase sulfur carrier subunit MoaD (COG1977; EC 2.8.1.12): L63ED372_RS03660 (WP_062403458.1, 84 aa), L63ED372_RS07555 (WP_062404966.1, 83 aa)
  2 [molybdopterin-synthase sulfur-carrier protein]-C-terminal-Gly-aminoethanethioate + cyclic pyranopterin phosphate + H2O = molybdopterin + 2 [molybdopterin-synthase sulfur-carrier protein]-C-terminal Gly-Gly + 2 H(+)
- MobA, Molybdopterin-guanine dinucleotide biosynthesis protein A (COG0746; EC 2.7.7.77): L63ED372_RS09990 (WP_062405777.1, 207 aa)
  Mo-molybdopterin + GTP + H(+) = Mo-molybdopterin guanine dinucleotide + diphosphate
- ThiF, Molybdopterin biosynthesis adenylyltransferase (COG0476; EC 2.7.7.80): L63ED372_RS12420 (WP_062406225.1, 251 aa)
  [molybdopterin-synthase sulfur-carrier protein]-C-terminal Gly-Gly + ATP + H(+) = [molybdopterin-synthase sulfur-carrier protein]-C-terminal Gly-Gly-AMP + diphosphate
- MoeA, Molybdopterin Mo-transferase (COG0303; EC 2.10.1.1): L63ED372_RS07560 (WP_062404968.1, 418 aa), L63ED372_RS09995 (WP_062405779.1, 429 aa)
  adenylyl-molybdopterin + molybdate = Mo-molybdopterin + AMP + H(+)
- MoaB, Molybdopterin adenylyltransferase MoaB/MogA (COG0521; EC 2.7.7.75): L63ED372_RS05490 (WP_062404156.1, 198 aa)
  molybdopterin + ATP + H(+) = adenylyl-molybdopterin + diphosphate
Not found in this genome: ModC (COG4148), MobB (COG1763)
